EMBL GEMs Nocardiopsis sinuspersici UTMC102: Redox Metabolism
Organism: Nocardiopsis sinuspersici UTMC102
3 reactions and 5 genes.
The model file names no subsystems; reactions are grouped by the subsystem or pathway that their identifiers have in BiGG, VMH, KEGG or MetaCyc, so a group may be only a fragment of its pathway.

- Formaldehyde + H2O + NAD+ => Formate + 2 H+ + NADH in the cytosol. Aldehyde dehydrogenase  formaldehyde  NAD (EC 1.2.1.46), encoded by WP_077690040.1 or WP_077690381.1 or WP_077691230.1 or WP_077693335.1.
- Mycothiol (reduced) + Bimane => 2 H+ + Bimane conjugated mycothiol (mtb) in the cytosol. BMNMSHS, no gene assigned.
- ATP + L-Cysteine + 1D-myo-inositol 2-deoxy-D-glucopyranoside => AMP + 2 H+ + Diphosphate + Cys-1D-myo-inositol 2-deoxy-D-glucopyranoside in the cytosol. Cys-1D-myo-inositol 2-deoxy-D-glucopyranoside synthase, encoded by WP_077689886.1.

Genes: WP_077690040.1, WP_077690381.1, WP_077691230.1, WP_077693335.1, WP_077689886.1